AMP biosynthesis via de novo pathway in Psychroflexus halocasei

Class: Purine metabolism. Proteins placed by automatic annotation (unreviewed entries).

Sub-pathway: AMP from IMP
Step 1 of 2: adenylosuccinate synthase (EC 6.3.4.4). Genes: purA (SAMN05421540_103115, A0A1H3YFM9)
  IMP + L-aspartate + GTP = N(6)-(1,2-dicarboxyethyl)-AMP + GDP + phosphate + 2 H(+) [RHEA:15753]
Step 2 of 2: adenylosuccinate lyase (EC 4.3.2.2). Genes: SAMN05421540_11221 (A0A1H4DMS8)
  (2S)-2-[5-amino-1-(5-phospho-beta-D-ribosyl)imidazole-4-carboxamido]succinate = 5-amino-1-(5-phospho-beta-D-ribosyl)imidazole-4-carboxamide + fumarate [RHEA:23920]
  N(6)-(1,2-dicarboxyethyl)-AMP = fumarate + AMP [RHEA:16853]
